Cysteine Metabolism in Lactobacillus ginsenosidimutans EMML 3041
Subsystem of EMBL GEMs Lactobacillus ginsenosidimutans EMML 3041, a genome-scale metabolic model of Lactobacillus ginsenosidimutans EMML 3041. It holds 12 reactions and 11 genes.
The model file names no subsystems; reactions are grouped by the subsystem or pathway that their identifiers have in BiGG, VMH, KEGG or MetaCyc, so a group may be only a fragment of its pathway.

reaction | equation | compartment | EC | gene rule | PMID
Alanyl aminopeptidase (cys-gly) | Cys-Gly + H2O → L-Cysteine + Glycine | cytosol | 3.4.13.18 | WP_048702764.1 or WP_048704759.1 | -
Cysteine synthase  Thiosulfate | O-Acetyl-L-serine + Reduced thioredoxin + Thiosulfate ⇌ Acetate + L-Cysteine + H+ + Sulfite + Oxidized thioredoxin | cytosol | 2.5.1.47, 2.5.1.49, 4.2.99.8 | WP_048705959.1 | -
Cysteine Desulfhydrase | L-Cysteine + H2O → Hydrogen sulfide + Ammonium + Pyruvate | cytosol | 4.4.1.8 | WP_048705498.1 | -
Cysteine synthase | O-Acetyl-L-serine + Hydrogen sulfide → Acetate + L-Cysteine + H+ | cytosol | 2.5.1.65 | WP_048705497.1 or WP_048705505.1 or WP_048705959.1 | -
Cysteine desulfurase | L-Cysteine → L-Alanine + Sulfur | cytosol | - | WP_048702702.1 | -
Cysteine synthase | O-Acetyl-L-serine + Hydrogen sulfide → Acetate + L-Cysteine | cytosol | 2.5.1.47, 2.5.1.65 | WP_048705959.1 | -
Sulfate adenyltransferase | ATP + GTP + H2O + Sulfate → Adenosine 5'-phosphosulfate + GDP + Phosphate + Diphosphate | cytosol | 2.7.7.4 | WP_048702836.1 | -
Adenylyl-sulfate kinase | Adenosine 5'-phosphosulfate + ATP → ADP + H+ + 3'-Phosphoadenylyl sulfate | cytosol | 2.7.1.25 | WP_048704698.1 | -
Phosphoadenylyl-sulfate reductase (thioredoxin) | 3'-Phosphoadenylyl sulfate + Reduced thioredoxin → 2 H+ + Adenosine 3',5'-bisphosphate + Sulfite + Oxidized thioredoxin | cytosol | 1.8.4.8 | WP_048703858.1 | -
3',5'-bisphosphate nucleotidase | H2O + Adenosine 3',5'-bisphosphate → AMP + Phosphate | cytosol | 3.1.3.7 | - | -
Serine O-acetyltransferase | Acetyl-CoA + L-Serine ⇌ O-Acetyl-L-serine + CoA | cytosol | 2.3.1.30 | WP_048705469.1 | -
O-acetyl-L-serine sulfhydrylase | O-Acetyl-L-serine + Thiosulfate → Acetate + S-Sulfo-L-cysteine | cytosol | 2.5.1.47 | WP_048705959.1 | -